Ribosome 30S subunit in Bradymonas sediminis FA350

Genome GCF_003258315.1 (Other_Proteobacteria); 21 of 21 orthologous groups present.

- RpsA, Ribosomal protein S1 (COG0539): DN745_RS02545 (WP_111331881.1, 640 aa), DN745_RS13355 (WP_133621840.1, 561 aa), DN745_RS16180 (WP_111336413.1, 589 aa)
- RpsB, Ribosomal protein S2 (COG0052): DN745_RS07055 (WP_111333340.1, 273 aa)
- RpsC, Ribosomal protein S3 (COG0092): DN745_RS01035 (WP_111331330.1, 213 aa)
- RpsD, Ribosomal protein S4 or related protein (COG0522): DN745_RS14270 (WP_111335880.1, 203 aa)
- RpsE, Ribosomal protein S5 (COG0098): DN745_RS01090 (WP_111331352.1, 169 aa)
- RpsF, Ribosomal protein S6 (COG0360): DN745_RS11450 (WP_111334976.1, 132 aa)
- RpsG, Ribosomal protein S7 (COG0049): DN745_RS00990 (WP_111331312.1, 156 aa)
- RpsH, Ribosomal protein S8 (COG0096): DN745_RS01075 (WP_111331346.1, 133 aa)
- RpsI, Ribosomal protein S9 (COG0103): DN745_RS04030 (WP_111332403.1, 131 aa)
- RpsJ, Ribosomal protein S10 (COG0051): DN745_RS01005 (WP_111331318.1, 102 aa)
- RpsK, Ribosomal protein S11 (COG0100): DN745_RS01130 (WP_111331365.1, 132 aa)
- RpsL, Ribosomal protein S12 (COG0048): DN745_RS00985 (WP_111331310.1, 123 aa)
- RpsM, Ribosomal protein S13 (COG0099): DN745_RS01125 (WP_111331363.1, 122 aa)
- RpsN, Ribosomal protein S14 (COG0199): DN745_RS01070 (WP_111331344.1, 61 aa)
- RpsO, Ribosomal protein S15P/S13E (COG0184): DN745_RS06670 (WP_111333214.1, 89 aa)
- RpsP, Ribosomal protein S16 (COG0228): DN745_RS20005 (WP_111335762.1, 186 aa)
- RpsQ, Ribosomal protein S17 (COG0186): DN745_RS01050 (WP_111331336.1, 99 aa)
- RpsR, Ribosomal protein S18 (COG0238): DN745_RS19070 (WP_111337458.1, 82 aa)
- RpsS, Ribosomal protein S19 (COG0185): DN745_RS01025 (WP_111331326.1, 94 aa)
- RpsT, Ribosomal protein S20 (COG0268): DN745_RS09800 (WP_162687576.1, 89 aa)
- RpsU, Ribosomal protein S21 (COG0828): DN745_RS14475 (WP_239497545.1, 77 aa)
